Rsa1.0_00439.1_g00010.1 targets
Raphanus sativus, PlantRegMap

Method: promoter motif matches that lie in conserved elements or pass the FunTFBS conservation filter

Targets with a functional binding site (FunTFBS) (65):
Rsa1.0_00016.1_g00069.1, Rsa1.0_00016.1_g00070.1, Rsa1.0_00037.1_g00026.1, Rsa1.0_00043.1_g00007.1, Rsa1.0_00065.1_g00045.1, Rsa1.0_00085.1_g00007.1, Rsa1.0_00087.1_g00094.1, Rsa1.0_00087.1_g00095.1, Rsa1.0_00093.1_g00004.1, Rsa1.0_00094.1_g00013.1, Rsa1.0_00109.1_g00011.1, Rsa1.0_00168.1_g00009.1, Rsa1.0_00178.1_g00002.1, Rsa1.0_00178.1_g00003.1, Rsa1.0_00191.1_g00001.1, Rsa1.0_00257.1_g00001.1, Rsa1.0_00269.1_g00027.1, Rsa1.0_00303.1_g00004.1, Rsa1.0_00333.1_g00016.1, Rsa1.0_00349.1_g00016.1, Rsa1.0_00349.1_g00017.1, Rsa1.0_00373.1_g00002.1, Rsa1.0_00399.1_g00018.1, Rsa1.0_00553.1_g00002.1, Rsa1.0_00577.1_g00016.1,
Rsa1.0_00577.1_g00026.1, Rsa1.0_00600.1_g00013.1, Rsa1.0_00694.1_g00016.1, Rsa1.0_00811.1_g00001.1, Rsa1.0_00837.1_g00004.1, Rsa1.0_01147.1_g00011.1, Rsa1.0_01197.1_g00008.1, Rsa1.0_01204.1_g00002.1, Rsa1.0_01252.1_g00004.1, Rsa1.0_01437.1_g00008.1, Rsa1.0_01441.1_g00007.1, Rsa1.0_01544.1_g00001.1, Rsa1.0_01551.1_g00002.1, Rsa1.0_01738.1_g00007.1, Rsa1.0_01845.1_g00007.1, Rsa1.0_01867.1_g00009.1, Rsa1.0_01978.1_g00009.1, Rsa1.0_02087.1_g00005.1, Rsa1.0_02118.1_g00007.1, Rsa1.0_02242.1_g00001.1, Rsa1.0_02666.1_g00004.1, Rsa1.0_02793.1_g00001.1, Rsa1.0_02848.1_g00007.1, Rsa1.0_02967.1_g00004.1, Rsa1.0_03261.1_g00004.1,
Rsa1.0_03266.1_g00004.1, Rsa1.0_03617.1_g00001.1, Rsa1.0_03623.1_g00002.1, Rsa1.0_03660.1_g00001.1, Rsa1.0_03851.1_g00004.1, Rsa1.0_03920.1_g00002.1, Rsa1.0_04021.1_g00002.1, Rsa1.0_04535.1_g00006.1, Rsa1.0_04886.1_g00001.1, Rsa1.0_05613.1_g00001.1, Rsa1.0_05749.1_g00003.1, Rsa1.0_06196.1_g00001.1, Rsa1.0_06535.1_g00001.1, Rsa1.0_06674.1_g00001.1, Rsa1.0_06989.1_g00003.1

Targets with a motif in a conserved element (238):
Rsa1.0_02045.1_g00002.1, Rsa1.0_02964.1_g00002.1, Rsa1.0_00376.1_g00008.1, Rsa1.0_00473.1_g00006.1, Rsa1.0_04015.1_g00005.1, Rsa1.0_02668.1_g00002.1, Rsa1.0_01896.1_g00011.1, Rsa1.0_00327.1_g00004.1, Rsa1.0_04973.1_g00001.1, Rsa1.0_00260.1_g00001.1, Rsa1.0_00130.1_g00007.1, Rsa1.0_00224.1_g00005.1, Rsa1.0_03912.1_g00004.1, Rsa1.0_01026.1_g00006.1, Rsa1.0_02503.1_g00004.1, Rsa1.0_01401.1_g00008.1, Rsa1.0_00046.1_g00030.1, Rsa1.0_01236.1_g00014.1, Rsa1.0_00184.1_g00017.1, Rsa1.0_02342.1_g00005.1, Rsa1.0_00277.1_g00008.1, Rsa1.0_01281.1_g00011.1, Rsa1.0_01196.1_g00010.1, Rsa1.0_01019.1_g00001.1, Rsa1.0_00762.1_g00010.1,
Rsa1.0_01868.1_g00001.1, Rsa1.0_00357.1_g00011.1, Rsa1.0_00044.1_g00013.1, Rsa1.0_02605.1_g00001.1, Rsa1.0_04462.1_g00001.1, Rsa1.0_00092.1_g00028.1, Rsa1.0_01960.1_g00007.1, Rsa1.0_00051.1_g00022.1, Rsa1.0_00004.1_g00030.1, Rsa1.0_00178.1_g00022.1, Rsa1.0_02605.1_g00006.1, Rsa1.0_02068.1_g00011.1, Rsa1.0_02482.1_g00003.1, Rsa1.0_00449.1_g00012.1, Rsa1.0_01630.1_g00002.1, Rsa1.0_03618.1_g00003.1, Rsa1.0_00273.1_g00025.1, Rsa1.0_02204.1_g00009.1, Rsa1.0_00185.1_g00008.1, Rsa1.0_02591.1_g00003.1, Rsa1.0_00658.1_g00008.1, Rsa1.0_00709.1_g00011.1, Rsa1.0_00365.1_g00018.1, Rsa1.0_00041.1_g00018.1, Rsa1.0_00490.1_g00019.1,
Rsa1.0_04112.1_g00003.1, Rsa1.0_01175.1_g00002.1, Rsa1.0_02196.1_g00008.1, Rsa1.0_05311.1_g00002.1, Rsa1.0_00240.1_g00005.1, Rsa1.0_01254.1_g00005.1, Rsa1.0_01743.1_g00010.1, Rsa1.0_02404.1_g00005.1, Rsa1.0_00544.1_g00004.1, Rsa1.0_01618.1_g00006.1, Rsa1.0_01530.1_g00008.1, Rsa1.0_04098.1_g00003.1, Rsa1.0_00031.1_g00034.1, Rsa1.0_01519.1_g00008.1, Rsa1.0_03159.1_g00001.1, Rsa1.0_04315.1_g00006.1, Rsa1.0_05013.1_g00002.1, Rsa1.0_01933.1_g00001.1, Rsa1.0_00639.1_g00002.1, Rsa1.0_01983.1_g00006.1, Rsa1.0_00067.1_g00020.1, Rsa1.0_00178.1_g00021.1, Rsa1.0_01182.1_g00009.1, Rsa1.0_03992.1_g00004.1, Rsa1.0_00302.1_g00018.1,
Rsa1.0_00224.1_g00034.1, Rsa1.0_03985.1_g00001.1, Rsa1.0_03790.1_g00004.1, Rsa1.0_01963.1_g00001.1, Rsa1.0_00092.1_g00036.1, Rsa1.0_00974.1_g00010.1, Rsa1.0_00197.1_g00021.1, Rsa1.0_00950.1_g00011.1, Rsa1.0_00302.1_g00022.1, Rsa1.0_01097.1_g00007.1, Rsa1.0_03098.1_g00003.1, Rsa1.0_02976.1_g00006.1, Rsa1.0_05755.1_g00004.1, Rsa1.0_01833.1_g00007.1, Rsa1.0_00245.1_g00019.1, Rsa1.0_01595.1_g00001.1, Rsa1.0_03093.1_g00003.1, Rsa1.0_00093.1_g00039.1, Rsa1.0_01085.1_g00009.1, Rsa1.0_02223.1_g00003.1, Rsa1.0_00383.1_g00036.1, Rsa1.0_03068.1_g00002.1, Rsa1.0_02043.1_g00011.1, Rsa1.0_04106.1_g00002.1, Rsa1.0_00111.1_g00001.1,
Rsa1.0_06355.1_g00002.1, Rsa1.0_00032.1_g00027.1, Rsa1.0_00213.1_g00007.1, Rsa1.0_00555.1_g00001.1, Rsa1.0_01327.1_g00007.1, Rsa1.0_00171.1_g00020.1, Rsa1.0_03995.1_g00001.1, Rsa1.0_00250.1_g00004.1, Rsa1.0_00111.1_g00002.1, Rsa1.0_03102.1_g00004.1, Rsa1.0_02540.1_g00003.1, Rsa1.0_00540.1_g00014.1, Rsa1.0_00146.1_g00027.1, Rsa1.0_00564.1_g00012.1, Rsa1.0_04085.1_g00001.1, Rsa1.0_00977.1_g00017.1, Rsa1.0_02698.1_g00007.1, Rsa1.0_00601.1_g00016.1, Rsa1.0_01592.1_g00003.1, Rsa1.0_01419.1_g00007.1, Rsa1.0_01458.1_g00014.1, Rsa1.0_00082.1_g00001.1, Rsa1.0_06602.1_g00002.1, Rsa1.0_00145.1_g00022.1, Rsa1.0_00946.1_g00007.1,
Rsa1.0_02325.1_g00004.1, Rsa1.0_00423.1_g00014.1, Rsa1.0_00383.1_g00015.1, Rsa1.0_00389.1_g00017.1, Rsa1.0_05032.1_g00003.1, Rsa1.0_03944.1_g00003.1, Rsa1.0_04670.1_g00002.1, Rsa1.0_06092.1_g00004.1, Rsa1.0_02888.1_g00003.1, Rsa1.0_01654.1_g00006.1, Rsa1.0_03852.1_g00001.1, Rsa1.0_01502.1_g00008.1, Rsa1.0_02265.1_g00003.1, Rsa1.0_00043.1_g00033.1, Rsa1.0_00307.1_g00009.1, Rsa1.0_00502.1_g00013.1, Rsa1.0_01214.1_g00009.1, Rsa1.0_00529.1_g00002.1, Rsa1.0_02608.1_g00006.1, Rsa1.0_01363.1_g00003.1, Rsa1.0_02362.1_g00002.1, Rsa1.0_00043.1_g00034.1, Rsa1.0_02200.1_g00004.1, Rsa1.0_02648.1_g00009.1, Rsa1.0_00389.1_g00018.1,
Rsa1.0_00273.1_g00022.1, Rsa1.0_00612.1_g00002.1, Rsa1.0_00109.1_g00013.1, Rsa1.0_02506.1_g00002.1, Rsa1.0_01651.1_g00001.1, Rsa1.0_00449.1_g00007.1, Rsa1.0_00458.1_g00004.1, Rsa1.0_00786.1_g00005.1, Rsa1.0_03618.1_g00004.1, Rsa1.0_00015.1_g00049.1, Rsa1.0_05545.1_g00002.1, Rsa1.0_00264.1_g00009.1, Rsa1.0_00131.1_g00054.1, Rsa1.0_00052.1_g00015.1, Rsa1.0_00116.1_g00035.1, Rsa1.0_00205.1_g00033.1, Rsa1.0_01853.1_g00009.1, Rsa1.0_04779.1_g00001.1, Rsa1.0_02601.1_g00004.1, Rsa1.0_03856.1_g00002.1, Rsa1.0_01325.1_g00006.1, Rsa1.0_04545.1_g00001.1, Rsa1.0_00422.1_g00020.1, Rsa1.0_01215.1_g00005.1, Rsa1.0_03487.1_g00004.1,
Rsa1.0_05262.1_g00003.1, Rsa1.0_01986.1_g00005.1, Rsa1.0_01339.1_g00008.1, Rsa1.0_00416.1_g00005.1, Rsa1.0_00512.1_g00022.1, Rsa1.0_02079.1_g00002.1, Rsa1.0_03673.1_g00007.1, Rsa1.0_04623.1_g00002.1, Rsa1.0_06699.1_g00001.1, Rsa1.0_00018.1_g00017.1, Rsa1.0_02592.1_g00002.1, Rsa1.0_01061.1_g00016.1, Rsa1.0_02233.1_g00004.1, Rsa1.0_02255.1_g00004.1, Rsa1.0_03365.1_g00003.1, Rsa1.0_00192.1_g00035.1, Rsa1.0_00708.1_g00002.1, Rsa1.0_02411.1_g00004.1, Rsa1.0_00200.1_g00020.1, Rsa1.0_00962.1_g00003.1, Rsa1.0_00100.1_g00018.1, Rsa1.0_03338.1_g00002.1, Rsa1.0_02043.1_g00010.1, Rsa1.0_01924.1_g00001.1, Rsa1.0_00045.1_g00067.1,
Rsa1.0_02239.1_g00004.1, Rsa1.0_03487.1_g00005.1, Rsa1.0_00101.1_g00012.1, Rsa1.0_00078.1_g00015.1, Rsa1.0_00040.1_g00056.1, Rsa1.0_00639.1_g00003.1, Rsa1.0_00734.1_g00004.1, Rsa1.0_00060.1_g00015.1, Rsa1.0_00773.1_g00012.1, Rsa1.0_00913.1_g00005.1, Rsa1.0_01789.1_g00007.1, Rsa1.0_05777.1_g00001.1, Rsa1.0_00097.1_g00033.1, Rsa1.0_00142.1_g00004.1, Rsa1.0_05571.1_g00002.1, Rsa1.0_01372.1_g00006.1, Rsa1.0_00088.1_g00035.1, Rsa1.0_01528.1_g00001.1, Rsa1.0_00826.1_g00001.1, Rsa1.0_02404.1_g00004.1, Rsa1.0_00064.1_g00026.1, Rsa1.0_00136.1_g00001.1, Rsa1.0_00006.1_g00025.1, Rsa1.0_02204.1_g00010.1, Rsa1.0_00336.1_g00029.1,
Rsa1.0_03018.1_g00004.1, Rsa1.0_00211.1_g00013.1, Rsa1.0_00835.1_g00002.1, Rsa1.0_00264.1_g00011.1, Rsa1.0_03528.1_g00005.1, Rsa1.0_01214.1_g00010.1, Rsa1.0_01363.1_g00004.1, Rsa1.0_00944.1_g00008.1, Rsa1.0_02888.1_g00004.1, Rsa1.0_02213.1_g00005.1, Rsa1.0_00339.1_g00004.1, Rsa1.0_02104.1_g00001.1, Rsa1.0_03956.1_g00004.1
